IMP biosynthesis via salvage pathway in Marivita hallyeonensis

Class: Purine metabolism. Proteins placed by automatic annotation (unreviewed entries).

Sub-pathway: IMP from hypoxanthine
Step 1 of 1: hypoxanthine phosphoribosyltransferase (EC 2.4.2.8). Genes: SAMN05443551_1626 (A0A1M5R571)
  IMP + diphosphate = hypoxanthine + 5-phospho-alpha-D-ribose 1-diphosphate [RHEA:17973]
  GMP + diphosphate = guanine + 5-phospho-alpha-D-ribose 1-diphosphate [RHEA:25424]
